Organism: Desulfuromonas soudanensis WTL, genome GCF_001278055.1 (Thermodesulfobacteriota); 7 of 8 orthologous groups of one pathway present.

- PlsC, 1-acyl-sn-glycerol-3-phosphate acyltransferase (COG0204; EC 2.3.1.51): DSOUD_RS02850 (WP_053549581.1, 302 aa), DSOUD_RS04640 (WP_053549909.1, 234 aa), DSOUD_RS06000 (WP_232426508.1, 266 aa), DSOUD_RS09355 (WP_053552352.1, 216 aa), DSOUD_RS16165 (WP_053551981.1, 1130 aa)
- CdsA, CDP-diglyceride synthetase (COG0575; EC 2.7.7.41): DSOUD_RS06565 (WP_279330749.1, 248 aa)
- Cls, Phosphatidylserine/phosphatidylglycerophosphate/cardiolipin synthase (COG1502; EC 2.7.8.8): DSOUD_RS00530 (WP_082350981.1, 423 aa), DSOUD_RS01800 (WP_053549388.1, 475 aa), DSOUD_RS02100 (WP_053549444.1, 702 aa)
- Psd, Phosphatidylserine decarboxylase (COG0688; EC 4.1.1.65): DSOUD_RS06605 (WP_053550267.1, 214 aa)
- PgsA, Phosphatidylglycerophosphate synthase (COG0558; EC 2.7.8.5): DSOUD_RS08375 (WP_053550588.1, 187 aa), DSOUD_RS08745 (WP_053550654.1, 196 aa)
- PgpA, Phosphatidylglycerophosphatase A (COG1267; EC 3.1.3.27): DSOUD_RS04595 (WP_053552290.1, 157 aa)
- PgpB, Membrane-associated phospholipid phosphatase (COG0671; EC 3.1.3.27): DSOUD_RS10670 (WP_053550995.1, 512 aa)
Not found in this genome: PlsB (COG2937)

Pathway or system: Phospholipid biosynthesis.
